D-glucarate degradation in Burkholderia territorii

Class: Carbohydrate acid metabolism. Proteins placed by automatic annotation (unreviewed entries).

Sub-pathway: 2,5-dioxopentanoate from D-glucarate
Step 1 of 2: glucarate dehydratase (EC 4.2.1.40). Genes: gudD (WT27_17785, A0A105UX29)
  D-glucarate = 5-dehydro-4-deoxy-D-glucarate + H2O [RHEA:14573]
Step 2 of 2: 5-dehydro-4-deoxyglucarate dehydratase (EC 4.2.1.41). Genes: WT27_25375 (A0A125BQF0)
  5-dehydro-4-deoxy-D-glucarate + H(+) = 2,5-dioxopentanoate + CO2 + H2O [RHEA:24608]
